AGORA2 Bartonella quintana RM 11: Aminosugar metabolism
Organism: Bartonella quintana RM 11
4 reactions and 6 genes.

reaction | equation | compartment | EC | gene rule | PMID
Glutamine-Fructose-6-Phosphate Transaminase | D-Fructose 6-phosphate + L-glutamine => D-Glucosamine 6-phosphate + L-glutamate | cytosol | 2.6.1.16 | 1225179.3.927.peg | -
UDP-N-Acetylglucosamine Diphosphorylase | N-Acetyl-D-glucosamine 1-phosphate + H+ + UTP => Diphosphate + UDP-N-acetyl-alpha-D-glucosamine(2-) | cytosol | 2.7.7.23 | 1225179.3.928_5_4.peg | -
UDP-N-acetylglucosamine acyltransferase | (R)-3-Hydroxytetradecanoyl-[acyl-carrier protein] + UDP-N-acetyl-alpha-D-glucosamine(2-) <=> acyl carrier protein + UDP-3-O-(3-hydroxytetradecanoyl)-N-acetylglucosamine | cytosol | 2.3.1.129 | lpxA or RM11_RS03470 | -
UDP-N-acetylglucosamine 1-carboxyvinyltransferase (EC 2.5.1.7) | Phosphoenolpyruvate + UDP-N-acetyl-alpha-D-glucosamine(2-) <=> phosphate + UDP-N-acetyl-3-O-(1-carboxyvinyl)-D-glucosamine | cytosol | 2.5.1.7 | WP_014924451.1 or RM11_RS05650 | -

Genes: 1225179.3.927.peg, lpxA, RM11_RS03470, WP_014924451.1, RM11_RS05650, 1225179.3.928_5_4.peg